Pathway: Glycerolipid metabolism - Kribbella sp. CA-293567
KEGG pathway kri00561
Organism: Kribbella sp. CA-293567 (Prokaryotes > Bacteria > Actinomycetota > Kribbella)
Projected from a reference pathway through KEGG orthologs, so not all of it need apply to this organism.
Only part of this genome's gene assignments is listed here.
Class: Metabolism > Lipid metabolism

[Reactions]
Glycerol => sn-Glycerol 3-phosphate. ATP + Glycerol <=> ADP + sn-Glycerol 3-phosphate (R00847, EC 2.7.1.30). Catalysed by glycerol kinase: glpK (OX958_17210), glpK (OX958_17220).
1,2-Diacyl-sn-glycerol => Phosphatidate. ATP + 1,2-Diacyl-sn-glycerol <=> ADP + Phosphatidate (R02240, EC 2.7.1.107). Catalysed by diacylglycerol kinase (ATP): OX958_11335.
Glycerone => Glycerone phosphate. Phosphoenolpyruvate + Glycerone <=> Pyruvate + Glycerone phosphate (R01012, EC 2.7.1.121). Catalysed by phosphoenolpyruvate---glycerone phosphotransferase subunit DhaK: dhaK (OX958_03845); phosphoenolpyruvate---glycerone phosphotransferase subunit DhaL: dhaL (OX958_03840).
D-Glyceraldehyde <=> D-Glycerate. D-Glyceraldehyde + NAD+ + H2O <=> D-Glycerate + NADH + H+ (R01752, EC 1.2.1.3). Catalysed by aldehyde dehydrogenase (NAD+): OX958_29580.
